Riboflavin metabolism in unclassified Ruminococcus (metagenomic species pangenome msp_1271)
Subsystem of Gut microbiome atlas model msp_1271, a genome-scale metabolic model of unclassified Ruminococcus (metagenomic species pangenome msp_1271). It holds 4 reactions.
The model file names no subsystems; reactions are grouped by the subsystem or pathway that their identifiers have in BiGG, VMH, KEGG or MetaCyc, so a group may be only a fragment of its pathway.

- H2O + 5-Amino-6--5-phosphoribitylaminouracil → Phosphate + H+ + 4--1-D-Ribitylamino-5-aminouracil in the cytosol. pyrimidine phosphatase (EC 3.1.3.-), no gene assigned.
- ATP + FMN → PPi + FAD in the cytosol. ATP:FMN adenylyltransferase (EC 2.7.7.2), no gene assigned.
- H2O + FMN → Phosphate + H+ + Riboflavin in the cytosol. Riboflavin-5-phosphate phosphohydrolase (acid optimum) (EC 3.1.3.2), no gene assigned.
- ATP + Riboflavin → ADP + FMN in the cytosol. ATP:riboflavin 5'-phosphotransferase (EC 2.7.1.26), no gene assigned.